Fatty acid degradation - Natronomonas halophila
KEGG pathway nho00071
Organism: Natronomonas halophila (Prokaryotes > Archaea > Methanobacteriota > Natronomonas)
The steps and any description are KEGG's general ones. This genome's genes are matched to them by orthology.
Only part of this genome's gene assignments is listed here.
Class: Metabolism > Lipid metabolism

beta-Oxidation (module M00087, partly present):
1. Palmitoyl-CoA => trans-Hexadec-2-enoyl-CoA. Palmitoyl-CoA + FAD <=> trans-Hexadec-2-enoyl-CoA + FADH2 (R01279, EC 1.3.8.7). Catalysed by acyl-CoA dehydrogenase: HWV23_00255, HWV23_00325, HWV23_00420, HWV23_00455, HWV23_01765, HWV23_02195, HWV23_08030, HWV23_08385.
2. trans-Hexadec-2-enoyl-CoA <=> (S)-3-Hydroxyhexadecanoyl-CoA. Reaction R04738.
3. (S)-3-Hydroxyhexadecanoyl-CoA <=> 3-Oxopalmitoyl-CoA. Reaction R04737.
4. 3-Oxopalmitoyl-CoA <=> Tetradecanoyl-CoA + Acetyl-CoA. Tetradecanoyl-CoA + Acetyl-CoA <=> CoA + 3-Oxopalmitoyl-CoA (R03991, EC 2.3.1.16). Catalysed by acetyl-CoA acyltransferase: HWV23_03875, HWV23_05830, HWV23_12645.
5. Tetradecanoyl-CoA => trans-Tetradec-2-enoyl-CoA. Tetradecanoyl-CoA + FAD <=> trans-Tetradec-2-enoyl-CoA + FADH2 (R03990, EC 1.3.8.7). Catalysed by acyl-CoA dehydrogenase: HWV23_00255, HWV23_00325, HWV23_00420, HWV23_00455, HWV23_01765, HWV23_02195, HWV23_08030, HWV23_08385.
6. trans-Tetradec-2-enoyl-CoA <=> (S)-3-Hydroxytetradecanoyl-CoA. Reaction R04740.
7. (S)-3-Hydroxytetradecanoyl-CoA <=> 3-Oxotetradecanoyl-CoA. Reaction R04739.
8. 3-Oxotetradecanoyl-CoA <=> Lauroyl-CoA + Acetyl-CoA. Lauroyl-CoA + Acetyl-CoA <=> CoA + 3-Oxotetradecanoyl-CoA (R03858, EC 2.3.1.16). Catalysed by acetyl-CoA acyltransferase: HWV23_03875, HWV23_05830, HWV23_12645.
9. Lauroyl-CoA => 2-trans-Dodecenoyl-CoA. Lauroyl-CoA + FAD <=> 2-trans-Dodecenoyl-CoA + FADH2 (R03857, EC 1.3.8.7). Catalysed by acyl-CoA dehydrogenase: HWV23_00255, HWV23_00325, HWV23_00420, HWV23_00455, HWV23_01765, HWV23_02195, HWV23_08030, HWV23_08385.
10. 2-trans-Dodecenoyl-CoA <=> (S)-3-Hydroxydodecanoyl-CoA. Reaction R04170.
11. (S)-3-Hydroxydodecanoyl-CoA <=> 3-Oxododecanoyl-CoA. Reaction R04741.
12. 3-Oxododecanoyl-CoA <=> Decanoyl-CoA + Acetyl-CoA. Decanoyl-CoA + Acetyl-CoA <=> CoA + 3-Oxododecanoyl-CoA (R04742, EC 2.3.1.16). Catalysed by acetyl-CoA acyltransferase: HWV23_03875, HWV23_05830, HWV23_12645.
13. Decanoyl-CoA => trans-Dec-2-enoyl-CoA. Decanoyl-CoA + FAD <=> trans-Dec-2-enoyl-CoA + FADH2 (R04754, EC 1.3.8.7). Catalysed by acyl-CoA dehydrogenase: HWV23_00255, HWV23_00325, HWV23_00420, HWV23_00455, HWV23_01765, HWV23_02195, HWV23_08030, HWV23_08385.
14. trans-Dec-2-enoyl-CoA <=> (S)-Hydroxydecanoyl-CoA. Reaction R04744.
15. (S)-Hydroxydecanoyl-CoA <=> 3-Oxodecanoyl-CoA. Reaction R04743.
16. 3-Oxodecanoyl-CoA <=> Octanoyl-CoA + Acetyl-CoA. Octanoyl-CoA + Acetyl-CoA <=> CoA + 3-Oxodecanoyl-CoA (R03778, EC 2.3.1.16). Catalysed by acetyl-CoA acyltransferase: HWV23_03875, HWV23_05830, HWV23_12645.
17. Octanoyl-CoA => trans-Oct-2-enoyl-CoA. Octanoyl-CoA + FAD <=> trans-Oct-2-enoyl-CoA + FADH2 (R03777, EC 1.3.8.7). Catalysed by acyl-CoA dehydrogenase: HWV23_00255, HWV23_00325, HWV23_00420, HWV23_00455, HWV23_01765, HWV23_02195, HWV23_08030, HWV23_08385.
18. trans-Oct-2-enoyl-CoA <=> (S)-3-Hydroxyoctanoyl-CoA. Reaction R04746.
19. (S)-3-Hydroxyoctanoyl-CoA <=> 3-Oxooctanoyl-CoA. Reaction R04745.
20. 3-Oxooctanoyl-CoA <=> Hexanoyl-CoA + Acetyl-CoA. Hexanoyl-CoA + Acetyl-CoA <=> CoA + 3-Oxooctanoyl-CoA (R04747, EC 2.3.1.16). Catalysed by acetyl-CoA acyltransferase: HWV23_03875, HWV23_05830, HWV23_12645.
21. Hexanoyl-CoA => trans-Hex-2-enoyl-CoA. Hexanoyl-CoA + FAD <=> trans-Hex-2-enoyl-CoA + FADH2 (R04751, EC 1.3.8.1, 1.3.8.7). Catalysed by butyryl-CoA dehydrogenase: HWV23_00740, HWV23_03765; acyl-CoA dehydrogenase: HWV23_00255, HWV23_00325, HWV23_00420, HWV23_00455, HWV23_01765, HWV23_02195, HWV23_08030, HWV23_08385.
22. trans-Hex-2-enoyl-CoA <=> (S)-Hydroxyhexanoyl-CoA. Reaction R04749.
23. (S)-Hydroxyhexanoyl-CoA <=> 3-Oxohexanoyl-CoA. Reaction R04748.
24. 3-Oxohexanoyl-CoA <=> Butanoyl-CoA + Acetyl-CoA. Acetyl-CoA + Butanoyl-CoA <=> CoA + 3-Oxohexanoyl-CoA (R01177, EC 2.3.1.16, 2.3.1.9). Catalysed by acetyl-CoA C-acetyltransferase: HWV23_01085, HWV23_05045, HWV23_15115, HWV23_16210; acetyl-CoA acyltransferase: HWV23_03875, HWV23_05830, HWV23_12645.
25. Butanoyl-CoA => Crotonoyl-CoA. Butanoyl-CoA + FAD <=> FADH2 + Crotonoyl-CoA (R01175, EC 1.3.8.1, 1.3.8.7). Catalysed by butyryl-CoA dehydrogenase: HWV23_00740, HWV23_03765; acyl-CoA dehydrogenase: HWV23_00255, HWV23_00325, HWV23_00420, HWV23_00455, HWV23_01765, HWV23_02195, HWV23_08030, HWV23_08385.
26. Crotonoyl-CoA <=> (S)-3-Hydroxybutanoyl-CoA. Reaction R03026.
27. (S)-3-Hydroxybutanoyl-CoA <=> Acetoacetyl-CoA. Reaction R01975.
28. Acetoacetyl-CoA <=> Acetyl-CoA. 2 Acetyl-CoA <=> CoA + Acetoacetyl-CoA (R00238, EC 2.3.1.16, 2.3.1.9). Catalysed by acetyl-CoA C-acetyltransferase: HWV23_01085, HWV23_05045, HWV23_15115, HWV23_16210; acetyl-CoA acyltransferase: HWV23_03875, HWV23_05830, HWV23_12645.

Further reactions:
* Hexadecanoic acid <=> Palmitoyl-CoA. ATP + Hexadecanoic acid + CoA <=> AMP + Palmitoyl-CoA + Diphosphate (R01280, EC 6.2.1.3). Catalysed by long-chain-fatty-acid---CoA ligase: HWV23_00375, HWV23_00460, HWV23_15995.
* Glutaryl-CoA => Crotonoyl-CoA. Glutaryl-CoA + FAD <=> FADH2 + Crotonoyl-CoA + CO2 (R02487, EC 1.3.8.6). Catalysed by glutaryl-CoA dehydrogenase: HWV23_08860.
* Aldehyde <=> Fatty acid. Aldehyde + NAD+ + H2O <=> Fatty acid + NADH + H+ (R00631, EC 1.2.1.3). Catalysed by aldehyde dehydrogenase (NAD+): HWV23_05675, HWV23_07265, HWV23_12660.

Modules complete in this genome:
* beta-Oxidation, acyl-CoA synthesis (M00086)
